Complex: Predicted complex CLGN-DAD1-DDOST-LMF2 and others
Organism: Homo sapiens
Complex Portal accession: CPX-12946

Components:
CLGN (Calmegin, UniProt O14967)
RPN1 (Dolichyl-diphosphooligosaccharide--protein glycosyltransferase subunit 1, UniProt P04843)
DDOST (Dolichyl-diphosphooligosaccharide--protein glycosyltransferase 48 kDa subunit, UniProt P39656)
DAD1 (Dolichyl-diphosphooligosaccharide--protein glycosyltransferase subunit DAD1, UniProt P61803)
STT3B (Dolichyl-diphosphooligosaccharide--protein glycosyltransferase subunit STT3B, UniProt Q8TCJ2)
LMF2 (Lipase maturation factor 2, UniProt Q9BU23)
MAGT1 (Dolichyl-diphosphooligosaccharide--protein glycosyltransferase subunit MAGT1, UniProt Q9H0U3)

hu.MAP: huMAP3_00921.1
Evidence: machine learning method evidence used in automatic assertion (ECO:0008004)